# Chromatin organisation > nucleosome remodeling > SWI/SNF chromatin remodeling complexes > BAF-type modules

Organism: Dioscorea dumetorum
Source: MapMan bin assignment (PLAZA 5.0)

Chromatin organisation > nucleosome remodeling > SWI/SNF chromatin remodeling complexes > BAF-type modules > component BRD (6):
- DDU322G0010
- DDU509G0210
- DDU106G0001
- DDU689G0277
- DDU108G0013
- DDU543G0010

Chromatin organisation > nucleosome remodeling > SWI/SNF chromatin remodeling complexes > BAF-type modules > component BCL7B (2):
DDU115G0013, DDU506G0353

Chromatin organisation > nucleosome remodeling > SWI/SNF chromatin remodeling complexes > BAF-type modules > component GLTSCR (1):
DDU613G0809

Identifier: 12.4.1.2
Parent bin: Chromatin organisation > nucleosome remodeling > SWI/SNF chromatin remodeling complexes
Child terms with annotated genes: Chromatin organisation > nucleosome remodeling > SWI/SNF chromatin remodeling complexes > BAF-type modules > component BRD (6); Chromatin organisation > nucleosome remodeling > SWI/SNF chromatin remodeling complexes > BAF-type modules > component BCL7B (2); Chromatin organisation > nucleosome remodeling > SWI/SNF chromatin remodeling complexes > BAF-type modules > component GLTSCR (1)
